Organism: Teichococcus deserti. Proteins placed by automatic annotation (unreviewed entries).

Member: UDP-glucose 4-epimerase (EC 5.1.3.2). Genes: BKE38_14045 (A0A1V2H158)
  UDP-alpha-D-glucose = UDP-alpha-D-galactose [RHEA:22168]

Pathway: galactose metabolism (carbohydrate metabolism) in Teichococcus deserti.
